One subsystem of AGORA2 Desulfovibrio legallii KHC7, a genome-scale metabolic model of Desulfovibrio legallii KHC7, version 2.01: 6 reactions and 5 genes.

- D-Fructose 1-phosphate <-> Dihydroxyacetone phosphate + D-Glyceraldehyde in the cytosol. D-Fructose 1-Phosphate D-Glyceraldehyde-3-Phosphate-Lyase (EC 4.1.2.13), encoded by BLS55_RS10430.
- GDP + proton + D-Mannose 1-phosphate -> GDP-alpha-D-mannose(2-) + hydrogenphosphate in the cytosol. Mannose-1-Phosphate Guanylyltransferase (GDP) (EC 2.7.7.22), encoded by BLS55_RS10120.
- GDP-alpha-D-mannose(2-) -> GDP-4-dehydro-6-deoxy-alpha-D-mannose(2-) + Water in the cytosol. GDP-D-Mannose Dehydratase (EC 4.2.1.47), encoded by BLS55_RS10125.
- GDP-4-dehydro-6-deoxy-alpha-D-mannose(2-) + proton + Nicotinamide adenine dinucleotide phosphate - reduced -> GDP-L-fucose(2-) + Nicotinamide adenine dinucleotide phosphate in the cytosol. GDP-L-Fucose Synthase (EC 1.1.1.271), encoded by BLS55_RS10130.
- D-Mannose 1-phosphate <-> D-Mannose 6-phosphate in the cytosol. Phosphomannomutase (EC 5.4.2.8), encoded by BLS55_RS10115.
- D-Mannose 6-phosphate <-> D-Fructose 6-phosphate in the cytosol. Mannose-6-Phosphate Isomerase (EC 5.3.1.8), encoded by BLS55_RS10120.

Subsystem: Fructose and mannose metabolism